Pathway: Aminoacyl-tRNA biosynthesis - Okeanomitos corallinicola
KEGG pathway ocf00970
Organism: Okeanomitos corallinicola (Prokaryotes > Bacteria > Cyanobacteriota > Okeanomitos)
Derived from the reference map by orthology, which does not show that the pathway is active here.
Only part of this genome's gene assignments is listed here.
Class: Genetic Information Processing > Translation

Reactions
- L-Tyrosine => L-Tyrosyl-tRNA(Tyr). ATP + L-Tyrosine + tRNA(Tyr) <=> AMP + Diphosphate + L-Tyrosyl-tRNA(Tyr) (R02918, EC 6.1.1.1). Catalysed by tyrosyl-tRNA synthetase: tyrS (WJM97_13080).
- L-Alanine => L-Alanyl-tRNA. ATP + L-Alanine + tRNA(Ala) <=> AMP + Diphosphate + L-Alanyl-tRNA (R03038, EC 6.1.1.7). Catalysed by alanyl-tRNA synthetase: alaS (WJM97_05495).
- L-Arginine => L-Arginyl-tRNA(Arg). ATP + L-Arginine + tRNA(Arg) <=> AMP + Diphosphate + L-Arginyl-tRNA(Arg) (R03646, EC 6.1.1.19). Catalysed by arginyl-tRNA synthetase: argS (WJM97_18580).
- L-Asparagine => L-Asparaginyl-tRNA(Asn). ATP + L-Asparagine + tRNA(Asn) <=> AMP + Diphosphate + L-Asparaginyl-tRNA(Asn) (R03648, EC 6.1.1.22). Catalysed by asparaginyl-tRNA synthetase: asnS (WJM97_21140).
- L-Asparaginyl-tRNA(Asn) => L-Aspartyl-tRNA(Asn). L-Asparaginyl-tRNA(Asn) + L-Glutamate + Orthophosphate + ADP <=> L-Aspartyl-tRNA(Asn) + L-Glutamine + ATP + H2O (R04212, EC 6.3.5.6). Catalysed by aspartyl-tRNA(Asn)/glutamyl-tRNA(Gln) amidotransferase subunit B: gatB (WJM97_12315); aspartyl-tRNA(Asn)/glutamyl-tRNA(Gln) amidotransferase subunit C: gatC (WJM97_05915).
- L-Cysteine => L-Cysteinyl-tRNA(Cys). ATP + L-Cysteine + tRNA(Cys) <=> AMP + Diphosphate + L-Cysteinyl-tRNA(Cys) (R03650, EC 6.1.1.16). Catalysed by cysteinyl-tRNA synthetase: cysS (WJM97_20525).
- Glutaminyl-tRNA => L-Glutamyl-tRNA(Gln). Glutaminyl-tRNA + L-Glutamate + Orthophosphate + ADP <=> L-Glutamyl-tRNA(Gln) + L-Glutamine + ATP + H2O (R03905, EC 6.3.5.7). Catalysed by aspartyl-tRNA(Asn)/glutamyl-tRNA(Gln) amidotransferase subunit B: gatB; aspartyl-tRNA(Asn)/glutamyl-tRNA(Gln) amidotransferase subunit C: gatC.
- Glycine => Glycyl-tRNA(Gly). ATP + Glycine + tRNA(Gly) <=> AMP + Diphosphate + Glycyl-tRNA(Gly) (R03654, EC 6.1.1.14). Catalysed by glycyl-tRNA synthetase alpha chain: glyQ (WJM97_10275); glycyl-tRNA synthetase beta chain: glyS (WJM97_18445).
- L-Histidine => L-Histidyl-tRNA(His). ATP + L-Histidine + tRNA(His) <=> AMP + Diphosphate + L-Histidyl-tRNA(His) (R03655, EC 6.1.1.21). Catalysed by histidyl-tRNA synthetase: hisS (WJM97_11225).
- L-Isoleucine => L-Isoleucyl-tRNA(Ile). ATP + L-Isoleucine + tRNA(Ile) <=> AMP + Diphosphate + L-Isoleucyl-tRNA(Ile) (R03656, EC 6.1.1.5). Catalysed by isoleucyl-tRNA synthetase: ileS (WJM97_06545).
- L-Leucine => L-Leucyl-tRNA. ATP + L-Leucine + tRNA(Leu) <=> AMP + Diphosphate + L-Leucyl-tRNA (R03657, EC 6.1.1.4). Catalysed by leucyl-tRNA synthetase: leuS (WJM97_10425).
- L-Lysine => L-Lysyl-tRNA. ATP + L-Lysine + tRNA(Lys) <=> AMP + Diphosphate + L-Lysyl-tRNA (R03658, EC 6.1.1.6). Catalysed by lysyl-tRNA synthetase, class I: lysS (WJM97_16905).
- L-Methionine => L-Methionyl-tRNA. ATP + L-Methionine + tRNA(Met) <=> AMP + Diphosphate + L-Methionyl-tRNA (R03659, EC 6.1.1.10). Catalysed by methionyl-tRNA synthetase: metG (WJM97_14400).
- L-Methionyl-tRNA + 10-Formyltetrahydrofolate <=> Tetrahydrofolate + N-Formylmethionyl-tRNA (R03940, EC 2.1.2.9). Catalysed by methionyl-tRNA formyltransferase: fmt (WJM97_18620).
- L-Phenylalanine => L-Phenylalanyl-tRNA(Phe). ATP + L-Phenylalanine + tRNA(Phe) <=> AMP + Diphosphate + L-Phenylalanyl-tRNA(Phe) (R03660, EC 6.1.1.20). Catalysed by phenylalanyl-tRNA synthetase alpha chain: pheS (WJM97_03470); phenylalanyl-tRNA synthetase beta chain: pheT (WJM97_21580).
- L-Serine => L-Seryl-tRNA(Ser). ATP + L-Serine + tRNA(Ser) <=> AMP + Diphosphate + L-Seryl-tRNA(Ser) (R03662, EC 6.1.1.11). Catalysed by seryl-tRNA synthetase: serS (WJM97_11335).
- L-Threonine => L-Threonyl-tRNA(Thr). ATP + L-Threonine + tRNA(Thr) <=> AMP + Diphosphate + L-Threonyl-tRNA(Thr) (R03663, EC 6.1.1.3). Catalysed by threonyl-tRNA synthetase: thrS (WJM97_13740).
- L-Tryptophan => L-Tryptophanyl-tRNA(Trp). ATP + L-Tryptophan + tRNA(Trp) <=> AMP + Diphosphate + L-Tryptophanyl-tRNA(Trp) (R03664, EC 6.1.1.2). Catalysed by tryptophanyl-tRNA synthetase: trpS (WJM97_07045).
- L-Aspartate => L-Aspartyl-tRNA(Asp). tRNA(Asp) + L-Aspartate + ATP <=> L-Aspartyl-tRNA(Asp) + Diphosphate + AMP (R05577, EC 6.1.1.12). Catalysed by aspartyl-tRNA synthetase: aspS (WJM97_07880).
- L-Glutamate => L-Glutamyl-tRNA(Glu). tRNA(Glu) + L-Glutamate + ATP <=> L-Glutamyl-tRNA(Glu) + Diphosphate + AMP (R05578, EC 6.1.1.17). Catalysed by glutamyl-tRNA synthetase: gltX (WJM97_15195).
- L-Serine => L-Seryl-tRNA(Sec). ATP + L-Serine + tRNA(Sec) <=> AMP + Diphosphate + L-Seryl-tRNA(Sec) (R08218, EC 6.1.1.11). Catalysed by seryl-tRNA synthetase: serS.

Other genes on the map
- WJM97_10265: tRNA-Ile [K14227]
- WJM97_12745: tRNA-Tyr [K14236]
